A KEGG organism pathway
Organism: Sphingorhabdus lutea (Prokaryotes > Bacteria > Alphaproteobacteria > Sphingorhabdus)
The steps and any description are KEGG's general ones. This genome's genes are matched to them by orthology.

Reaction sequence 1 (genes listed for only part of it)
(1) L-Glutamate => L-Glutamyl-tRNA(Glu). tRNA(Glu) + L-Glutamate + ATP <=> L-Glutamyl-tRNA(Glu) + Diphosphate + AMP (R05578, EC 6.1.1.17). Catalysed by glutamyl-tRNA synthetase: LPB140_11695.
(2) L-Glutamyl-tRNA(Glu) => (S)-4-Amino-5-oxopentanoate. Reaction R04109. No gene is listed for this step.
(3) (S)-4-Amino-5-oxopentanoate => 5-Aminolevulinate. Reaction R02272. No gene is listed for this step.
(4) 5-Aminolevulinate => Porphobilinogen. 2 5-Aminolevulinate <=> Porphobilinogen + 2 H2O (R00036, EC 4.2.1.24). Catalysed by porphobilinogen synthase: LPB140_11395.
(5) Porphobilinogen => Hydroxymethylbilane. 4 Porphobilinogen + H2O <=> Hydroxymethylbilane + 4 Ammonia (R00084, EC 2.5.1.61). Catalysed by hydroxymethylbilane synthase: LPB140_00075.
(6) Hydroxymethylbilane => Uroporphyrinogen III. Hydroxymethylbilane <=> Uroporphyrinogen III + H2O (R03165, EC 4.2.1.75). Catalysed by uroporphyrinogen-III synthase: LPB140_00080.
(7) Uroporphyrinogen III => Coproporphyrinogen III. Uroporphyrinogen III <=> Coproporphyrinogen III + 4 CO2 (R03197, EC 4.1.1.37). Catalysed by uroporphyrinogen decarboxylase: LPB140_01700.
(8) Coproporphyrinogen III => Protoporphyrinogen IX. Coproporphyrinogen III + Oxygen <=> Protoporphyrinogen IX + 2 CO2 + 2 H2O (R03220, EC 1.3.3.3). Catalysed by coproporphyrinogen III oxidase: LPB140_04735.
(9) Protoporphyrinogen IX => Protoporphyrin. Protoporphyrinogen IX + 3 Acceptor <=> Protoporphyrin + 3 Reduced acceptor (R12605, EC 1.3.99.-). Catalysed by protoporphyrinogen IX oxidase: LPB140_01705.
(10) Protoporphyrin => Heme. Protoporphyrin + Fe2+ <=> Heme + 2 H+ (R00310, EC 4.98.1.1). Catalysed by protoporphyrin/coproporphyrin ferrochelatase: LPB140_04070.

Reaction sequence 2 (genes listed for only part of it)
(1) L-Glutamyl-tRNA(Glu) => (S)-4-Amino-5-oxopentanoate. Reaction R04109. No gene is listed for this step.
(2) (S)-4-Amino-5-oxopentanoate => 5-Aminolevulinate. Reaction R02272. No gene is listed for this step.
(3) 5-Aminolevulinate => Porphobilinogen. Reaction R00036 (LPB140_11395), as in step 4 of reaction sequence 1.
(4) Porphobilinogen => Hydroxymethylbilane. Reaction R00084 (LPB140_00075), as in step 5 of reaction sequence 1.
(5) Hydroxymethylbilane => Uroporphyrinogen III. Reaction R03165 (LPB140_00080), as in step 6 of reaction sequence 1.
(6) Uroporphyrinogen III => Precorrin 2. 2 S-Adenosyl-L-methionine + Uroporphyrinogen III <=> 2 S-Adenosyl-L-homocysteine + Precorrin 2 (R03194, EC 2.1.1.107). Catalysed by uroporphyrin-III C-methyltransferase / precorrin-2 dehydrogenase / sirohydrochlorin ferrochelatase: LPB140_04035; uroporphyrin-III C-methyltransferase: LPB140_05630.
(7) Precorrin 2 => Sirohydrochlorin. Precorrin 2 + NAD+ <=> Sirohydrochlorin + NADH + H+ (R03947, EC 1.3.1.76). Catalysed by uroporphyrin-III C-methyltransferase / precorrin-2 dehydrogenase / sirohydrochlorin ferrochelatase: LPB140_04035.
(8) Sirohydrochlorin => Siroheme. Siroheme + 2 H+ <=> Fe2+ + Sirohydrochlorin (R02864, EC 4.99.1.4). Catalysed by uroporphyrin-III C-methyltransferase / precorrin-2 dehydrogenase / sirohydrochlorin ferrochelatase: LPB140_04035.

Further reactions
Hydrogenobyrinate a,c diamide => Cob(II)yrinate a,c diamide. Hydrogenobyrinate a,c diamide + Cobalt ion + ATP + H2O <=> Cob(II)yrinate a,c diamide + Orthophosphate + ADP + H+ (R05227, EC 6.6.1.2). Catalysed by cobaltochelatase CobS: LPB140_10555; cobaltochelatase CobT: LPB140_10550.
Cob(II)yrinate a,c diamide => Adenosyl cobyrinate a,c diamide. 2 ATP + 2 Cob(II)yrinate a,c diamide + [Reduced NADPH---hemoprotein reductase] <=> 2 Triphosphate + 2 Adenosyl cobyrinate a,c diamide + [Oxidized NADPH---hemoprotein reductase] (R12184, EC 2.5.1.17). Catalysed by cob(I)alamin adenosyltransferase: LPB140_04180.
Coproporphyrin III => Fe-coproporphyrin III. Fe-coproporphyrin III + 2 H+ <=> Coproporphyrin III + Fe2+ (R11329, EC 4.99.1.9). Catalysed by protoporphyrin/coproporphyrin ferrochelatase: LPB140_04070.
Glycine => 5-Aminolevulinate. Succinyl-CoA + Glycine <=> 5-Aminolevulinate + CoA + CO2 (R00830, EC 2.3.1.37). Catalysed by 5-aminolevulinate synthase: LPB140_07395.
Cob(I)yrinate a,c diamide => Adenosyl cobyrinate a,c diamide. Cob(I)yrinate a,c diamide + ATP <=> Adenosyl cobyrinate a,c diamide + Triphosphate (R05220, EC 2.5.1.17). Catalysed by cob(I)alamin adenosyltransferase: LPB140_04180.
Uroporphyrinogen I => Coproporphyrinogen I. Uroporphyrinogen I <=> Coproporphyrinogen I + 4 CO2 (R04972, EC 4.1.1.37). Catalysed by uroporphyrinogen decarboxylase: LPB140_01700.
Fe2+ => Fe3+. Oxygen + 4 Fe2+ + 4 H+ <=> 4 Fe3+ + 2 H2O (R00078, EC 1.16.3.1). Catalysed by bacterioferritin: LPB140_00730.
Heme => Heme O. Heme + H2O + trans,trans-Farnesyl diphosphate <=> Heme O + Diphosphate (R07411, EC 2.5.1.141). Catalysed by heme o synthase: LPB140_03845.
Heme O => Heme A. Heme O + H2O + 2 Acceptor <=> Heme A + 2 Reduced acceptor (R07412, EC 1.17.99.9). Catalysed by heme a synthase: LPB140_01890.
Cob(I)alamin => Cobamide coenzyme. ATP + Cob(I)alamin <=> Triphosphate + Cobamide coenzyme (R01492, EC 2.5.1.17). Catalysed by cob(I)alamin adenosyltransferase: LPB140_04180.
Cobinamide => Adenosyl cobinamide. ATP + Cobinamide <=> Triphosphate + Adenosyl cobinamide (R07268, EC 2.5.1.17). Catalysed by cob(I)alamin adenosyltransferase: LPB140_04180.

Compounds on the reference map, across all species
L-Glutamate; Heme; Glycine; L-Threonine; Cobamide coenzyme; 5-Aminolevulinate; Bilirubin; Biliverdin; Cytochrome c; Cob(II)alamin; Siroheme; Cob(I)alamin; Porphobilinogen; Aquacob(III)alamin; Hydroxymethylbilane; Uroporphyrinogen III; Protoporphyrinogen IX; Hemoglobin; Chlorophyllide; Protoporphyrin; Precorrin 2; Uroporphyrin III; 4,5-Dioxopentanoate; Cyanocobalamin; Protochlorophyllide; L-Glutamyl-tRNA(Glu); Transferrin[Fe(II)]2; Dimethylbenzimidazole; Transferrin[Fe(III)]2; (R)-1-Aminopropan-2-ol; Coproporphyrinogen III; Aminoimidazole ribotide; Magnesium protoporphyrin; (S)-4-Amino-5-oxopentanoate; D-1-Aminopropan-2-ol O-phosphate; Magnesium protoporphyrin monomethyl ester; N1-(5-Phospho-alpha-D-ribosyl)-5,6-dimethylbenzimidazole; Chlorophyll a; Chlorophyll b; Uroporphyrinogen I; Uroporphyrin I; Coproporphyrinogen I; Coproporphyrin I; Coproporphyrin III; Precorrin 3A; Cobyrinate; Cobinamide; alpha-Ribazole; Coenzyme F430; Sirohydrochlorin; Apoferritin; Apotransferrin; Oxyhemoglobin; Myoglobin; Cytochrome a; Catalase; Peroxidase; (3Z)-Phycocyanobilin; Bilirubin beta-diglucuronide; L-Urobilinogen; I-Urobilinogen; D-Urobilinogen; L-Urobilin; Urobilin; D-Urobilin; Pheophytin a; Bacteriopheophytin; (3Z)-Phycoerythrobilin; (3Z)-Phytochromobilin; Precorrin 6Y; Precorrin 6X; Hydrogenobyrinate; Precorrin 3B; Precorrin 4; Precorrin 8X; Precorrin 5; Hydrogenobyrinate a,c diamide; Cob(II)yrinate a,c diamide; Cob(I)yrinate a,c diamide; Adenosyl cobyrinate a,c diamide; Adenosyl cobyrinate hexaamide; Adenosyl cobinamide; Adenosyl cobinamide phosphate; Adenosine-GDP-cobinamide; Bacteriochlorophyll a; Bacteriochlorophyll b; Cobalt-sirohydrochlorin; Cobalt-precorrin 4; Cobalt-precorrin 6; Cobalt-dihydro-precorrin 6; Cobalt-precorrin 8; 15,16-Dihydrobiliverdin; 13(1)-Hydroxy-magnesium-protoporphyrin IX 13-monomethyl ester; 13(1)-Oxo-magnesium-protoporphyrin IX 13-monomethyl ester; Divinylprotochlorophyllide; Divinyl chlorophyllide a; Divinylchlorophyll a; Zn-Bacteriochlorophyll a; L-Threonine O-3-phosphate; Fe2+; Fe3+; Heme A; Heme O; Cobalt-precorrin 5A; Cobalt-precorrin 5B; Cobalt-precorrin 7; 7(1)-Hydroxychlorophyllide a; Chlorophyllide b; Cobalt-factor III; Pheophorbide a; Red chlorophyll catabolite; Pyropheophorbide a; Primary fluorescent chlorophyll catabolite; 7(1)-Hydroxychlorophyll a; 3-Vinylbacteriochlorophyllide a; 3-Hydroxyethylbacteriochlorophyllide a; 3-Hydroxyethylchlorophyllide a; Bacteriochlorophyllide a; Bacteriochlorophyllide b; 8-Ethyl-12-methyl-3-vinylbacteriochlorophyllide d; Bacteriochlorophyllide d; Bacteriochlorophyllide c; Bacteriochlorophyll d; Bacteriochlorophyll c; Ferritin; 5-Oxo-delta-bilirubin; Geranylgeranyl bacteriochlorophyllide a; Fe-coproporphyrin III; 8,12-Diethyl-3-vinylbacteriochlorophyllide d; 12-Ethyl-8-propyl-3-vinylbacteriochlorophyllide d; 12-Ethyl-8-isobutyl-3-vinylbacteriochlorophyllide d; 8-Ethyl-12-methylbacteriochlorophyllide d; 8,12-Diethylbacteriochlorophyllide d; 12-Ethyl-8-propylbacteriochlorophyllide d; 12-Ethyl-8-isobutylbacteriochlorophyllide d; Geranylgeranyl bacteriochlorophyllide b; Nickel-sirohydrochlorin; Nickel-sirohydrochlorin a,c-diamide; 15,17(3)-Seco-F430-17(3)-acid; Bacteriochlorophyllide e; Biliverdin-IX-delta; Biliverdin-IX-beta; 5-Hydroxybenzimidazole; 12,18-Didecarboxysiroheme; Dihydro-heme d1; Heme d1; 5-Methoxybenzimidazole; 5-Methoxy-6-methylbenzimidazole

The pathway described above: Porphyrin metabolism - Sphingorhabdus lutea
KEGG pathway sphl00860
Class: Metabolism > Metabolism of cofactors and vitamins

Porphyrins are a group of chemical compounds with the backbone ring structure consisting of four linked pyrrole units. Metal complexes of porphyrins, as well as those of corrinoids with the one-carbon shorter ring structure, play important biological roles. They include iron-containing heme, magnesium-containing chlorophyll, nickel-containing coenzyme F430 and cobalt-containing cobamide (such as vitamin B12 coenzyme) as shown in this map.

Related pathways
Purine metabolism; Alanine, aspartate and glutamate metabolism; Glycine, serine and threonine metabolism; Riboflavin metabolism
